MapMan bin: Cell wall organisation > hemicellulose > arabinogalactan > biosynthesis > beta-1,6-galactosyltransferase
Species: Magnolia biondii
Database: MapMan bin assignment (PLAZA 5.0)
Identifier: 21.2.5.1.2
Parent bin: Cell wall organisation > hemicellulose > arabinogalactan > biosynthesis

Genes assigned to this bin (2):
- MBI01_g03598_MAGBIO
- MBI17_g01557_MAGBIO
